# Nucleotide metabolism

Organism: Lotus japonicus
Source: MapMan bin assignment (MapMan store resource 543)

Nucleotide metabolism > purines (59):
- lotjagi0g1v0000200
- lotjagi1g1v0081500
- lotjagi1g1v0140400
- lotjagi1g1v0234500
- lotjagi1g1v0236500
- lotjagi1g1v0309100
- lotjagi1g1v0360900
- lotjagi1g1v0382400
- lotjagi1g1v0419300
- lotjagi1g1v0454500
- lotjagi1g1v0562400
- lotjagi1g1v0622100
- lotjagi1g1v0649600
- lotjagi1g1v0677200
- lotjagi1g1v0689800
- lotjagi1g1v0694600
- lotjagi1g1v0720600
- lotjagi1g1v0721600
- lotjagi2g1v0062700
- lotjagi2g1v0303300
- lotjagi2g1v0405000
- lotjagi2g1v0425300
- lotjagi3g1v0107300
- lotjagi3g1v0194500
- lotjagi3g1v0260800
- lotjagi3g1v0288100
- lotjagi3g1v0438700
- lotjagi3g1v0438800
- lotjagi3g1v0440200
- lotjagi3g1v0460100
- lotjagi3g1v0515700
- lotjagi3g1v0555600
- lotjagi4g1v0181600
- lotjagi4g1v0194600
- lotjagi4g1v0223300
- lotjagi4g1v0317000
- lotjagi4g1v0348000
- lotjagi4g1v0348200
- lotjagi4g1v0353700
- lotjagi4g1v0410200
- lotjagi4g1v0426900
- lotjagi5g1v0080200
- lotjagi5g1v0186900
- lotjagi5g1v0211000
- lotjagi5g1v0214600
- lotjagi5g1v0315300
- lotjagi5g1v0329000
- lotjagi5g1v0354900
- lotjagi6g1v0015500
- lotjagi6g1v0063600
- lotjagi6g1v0194400
- lotjagi6g1v0218000
- lotjagi6g1v0244500
- lotjagi6g1v0296100
- lotjagi6g1v0300300
- lotjagi6g1v0304000
- lotjagi6g1v0333200
- lotjagi6g1v0341200
- lotjagi6g1v0341300

Nucleotide metabolism > pyrimidines (31):
- lotjagi1g1v0013000
- lotjagi1g1v0025700
- lotjagi1g1v0051700
- lotjagi1g1v0051800
- lotjagi1g1v0315900
- lotjagi1g1v0452400
- lotjagi1g1v0622900
- lotjagi2g1v0075500
- lotjagi2g1v0192600
- lotjagi2g1v0233100
- lotjagi3g1v0053800
- lotjagi3g1v0073100
- lotjagi3g1v0111900
- lotjagi3g1v0130200
- lotjagi3g1v0161000
- lotjagi3g1v0230500
- lotjagi3g1v0300500
- lotjagi3g1v0320200
- lotjagi3g1v0453100
- lotjagi4g1v0039500
- lotjagi4g1v0083600
- lotjagi4g1v0149400
- lotjagi4g1v0222600
- lotjagi4g1v0401800
- lotjagi4g1v0408200
- lotjagi5g1v0208000
- lotjagi5g1v0247000
- lotjagi5g1v0256100
- lotjagi5g1v0353100
- lotjagi6g1v0106300
- lotjagi6g1v0139200

Nucleotide metabolism > deoxynucleotides (21):
lotjagi1g1v0266400_lc, lotjagi1g1v0279100, lotjagi1g1v0314100, lotjagi1g1v0376800, lotjagi1g1v0565200, lotjagi1g1v0606800, lotjagi2g1v0247400, lotjagi2g1v0441200, lotjagi3g1v0068500, lotjagi3g1v0218800, lotjagi3g1v0337100, lotjagi3g1v0510900, lotjagi4g1v0221700, lotjagi4g1v0224100, lotjagi4g1v0351000, lotjagi4g1v0406000, lotjagi4g1v0435100, lotjagi5g1v0210400, lotjagi6g1v0023100, lotjagi6g1v0047200, lotjagi6g1v0285000

Identifier: 6
Child terms with annotated genes: Nucleotide metabolism > purines (59); Nucleotide metabolism > pyrimidines (31); Nucleotide metabolism > deoxynucleotides (21)
